Organism: Triticum dicoccoides
Source: MapMan bin assignment (PLAZA 5.0)

Genes assigned to this bin (10):
TRIDC1BG011820, TRIDC1BG023410, TRIDC2BG031470, TRIDC3BG001750, TRIDC3BG005800, TRIDC4AG010630, TRIDC4BG024120, TRIDC5AG060110, TRIDC5BG028520, TRIDC6BG049910

MapMan bin: Cellular respiration > oxidative phosphorylation > NADH dehydrogenase complex > module Q (electron output) > component NQO4
Identifier: 2.4.1.2.1
Parent bin: Cellular respiration > oxidative phosphorylation > NADH dehydrogenase complex > module Q (electron output)
